Steroid biosynthesis - Fusarium oxysporum
KEGG pathway fox00100
Organism: Fusarium oxysporum (Eukaryotes > Fungi > Ascomycetes > Sordariomycetes)
Genes are placed on KEGG's reference pathway by orthology. The organism may not use every step.
Class: Metabolism > Lipid metabolism

[Cholesterol biosynthesis, FPP => cholesterol (module M00101, partly present)]
(1) trans,trans-Farnesyl diphosphate => Presqualene diphosphate. 2 trans,trans-Farnesyl diphosphate <=> Diphosphate + Presqualene diphosphate (R00702, EC 2.5.1.21). Catalysed by farnesyl-diphosphate farnesyltransferase: FOXG_06061.
(2) Presqualene diphosphate => Squalene. Presqualene diphosphate + NADPH + H+ <=> Diphosphate + Squalene + NADP+ (R02872, EC 2.5.1.21). Catalysed by farnesyl-diphosphate farnesyltransferase: FOXG_06061.
(3) Squalene => (S)-2,3-Epoxysqualene. Squalene + Oxygen + [Reduced NADPH---hemoprotein reductase] <=> (S)-2,3-Epoxysqualene + [Oxidized NADPH---hemoprotein reductase] + H2O (R02874, EC 1.14.14.17). Catalysed by squalene monooxygenase: FOXG_08495.
(4) (S)-2,3-Epoxysqualene <=> Lanosterol (R03199, EC 5.4.99.7). Catalysed by lanosterol synthase: FOXG_07651.
(5) Lanosterol => 4,4-Dimethyl-5alpha-cholesta-8,14,24-trien-3beta-ol. Lanosterol + 3 [Reduced NADPH---hemoprotein reductase] + 3 Oxygen <=> 4,4-Dimethyl-5alpha-cholesta-8,14,24-trien-3beta-ol + Formate + 3 [Oxidized NADPH---hemoprotein reductase] + 4 H2O (R05640, EC 1.14.14.154). Catalysed by sterol 14alpha-demethylase: FOXG_00394, FOXG_11545, FOXG_13138.
(6) 4,4-Dimethyl-5alpha-cholesta-8,14,24-trien-3beta-ol => 14-Demethyllanosterol. 14-Demethyllanosterol + NADP+ <=> 4,4-Dimethyl-5alpha-cholesta-8,14,24-trien-3beta-ol + NADPH + H+ (R05639, EC 1.3.1.70). Catalysed by Delta14-sterol reductase: FOXG_02348, FOXG_10757.
(7) 14-Demethyllanosterol => 4alpha-Methylzymosterol-4-carboxylate. 14-Demethyllanosterol + 6 Ferrocytochrome b5 + 3 Oxygen + 6 H+ <=> 4alpha-Methylzymosterol-4-carboxylate + 6 Ferricytochrome b5 + 4 H2O (R07509, EC 1.14.18.9). Catalysed by methylsterol monooxygenase: FOXG_08223.
(8) 4alpha-Methylzymosterol-4-carboxylate => 3-Keto-4-methylzymosterol. 4alpha-Methylzymosterol-4-carboxylate + NADP+ <=> 3-Keto-4-methylzymosterol + NADPH + H+ + CO2 (R07494, EC 1.1.1.170). Catalysed by sterol-4alpha-carboxylate 3-dehydrogenase (decarboxylating): FOXG_00186, FOXG_03780, FOXG_18054.
(9) 3-Keto-4-methylzymosterol => 4alpha-Methylzymosterol. 3-Keto-4-methylzymosterol + NADPH + H+ <=> 4alpha-Methylzymosterol + NADP+ (R07495, EC 1.1.1.270). Catalysed by 3-keto steroid reductase: FOXG_06186.
(10) 4alpha-Methylzymosterol => 4alpha-Carboxy-5alpha-cholesta-8,24-dien-3beta-ol. 4alpha-Methylzymosterol + 6 Ferrocytochrome b5 + 3 Oxygen + 6 H+ <=> 4alpha-Carboxy-5alpha-cholesta-8,24-dien-3beta-ol + 6 Ferricytochrome b5 + 4 H2O (R12403, EC 1.14.18.9). Catalysed by methylsterol monooxygenase: FOXG_08223.
(11) 4alpha-Carboxy-5alpha-cholesta-8,24-dien-3beta-ol => Zymosterone. 4alpha-Carboxy-5alpha-cholesta-8,24-dien-3beta-ol + NADP+ <=> Zymosterone + NADPH + H+ + CO2 (R12404, EC 1.1.1.170). Catalysed by sterol-4alpha-carboxylate 3-dehydrogenase (decarboxylating): FOXG_00186, FOXG_03780, FOXG_18054.
(12) Zymosterone => Zymosterol. Zymosterone + NADPH + H+ <=> Zymosterol + NADP+ (R12405, EC 1.1.1.270). Catalysed by 3-keto steroid reductase: FOXG_06186.
(13) Zymosterol <=> 5alpha-Cholest-8-en-3beta-ol. Zymosterol + NADPH + H+ <=> 5alpha-Cholest-8-en-3beta-ol + NADP+ (R07498, EC 1.3.1.72). Catalysed by Delta24-sterol reductase: FOXG_05977, FOXG_07585.
(14) 5alpha-Cholest-8-en-3beta-ol => Lathosterol. Lathosterol <=> 5alpha-Cholest-8-en-3beta-ol (R03353, EC 5.3.3.5). Catalysed by cholestenol Delta-isomerase: FOXG_09408, FOXG_12873.
(15) Lathosterol => 7-Dehydrocholesterol. Lathosterol + 2 Ferrocytochrome b5 + Oxygen + 2 H+ <=> 7-Dehydrocholesterol + 2 Ferricytochrome b5 + 2 H2O (R07215, EC 1.14.19.20). Catalysed by Delta7-sterol 5-desaturase: FOXG_09168, FOXG_10530.
(16) 7-Dehydrocholesterol => Cholesterol. Cholesterol + NAD+ <=> 7-Dehydrocholesterol + NADH + H+ (R01451, EC 1.3.1.21). Catalysed by 7-dehydrocholesterol reductase: FOXG_12967, FOXG_16578. Alternatively: Cholesterol + NADP+ <=> 7-Dehydrocholesterol + NADPH + H+ (R01456, EC 1.3.1.21). Catalysed by 7-dehydrocholesterol reductase: FOXG_12967, FOXG_16578.

[Ergocalciferol biosynthesis, FPP => ergosterol/ergocalciferol (module M00102, partly present)]
(1) trans,trans-Farnesyl diphosphate => Presqualene diphosphate. Reaction R00702 (FOXG_06061), as in step 1 of module M00101.
(2) Presqualene diphosphate => Squalene. Reaction R02872 (FOXG_06061), as in step 2 of module M00101.
(3) Squalene => (S)-2,3-Epoxysqualene. Reaction R02874 (FOXG_08495), as in step 3 of module M00101.
(4) (S)-2,3-Epoxysqualene => Lanosterol. Reaction R03199 (FOXG_07651), as in step 4 of module M00101.
(5) Lanosterol => 4,4-Dimethyl-5alpha-cholesta-8,14,24-trien-3beta-ol. Reaction R05640 (FOXG_00394, FOXG_11545, FOXG_13138), as in step 5 of module M00101.
(6) 4,4-Dimethyl-5alpha-cholesta-8,14,24-trien-3beta-ol => 14-Demethyllanosterol. Reaction R05639 (FOXG_02348, FOXG_10757), as in step 6 of module M00101.
(7) 14-Demethyllanosterol => 4alpha-Methylzymosterol-4-carboxylate. Reaction R07509 (FOXG_08223), as in step 7 of module M00101.
(8) 4alpha-Methylzymosterol-4-carboxylate => 3-Keto-4-methylzymosterol. Reaction R07494 (FOXG_00186, FOXG_03780, FOXG_18054), as in step 8 of module M00101.
(9) 3-Keto-4-methylzymosterol => 4alpha-Methylzymosterol. Reaction R07495 (FOXG_06186), as in step 9 of module M00101.
(10) 4alpha-Methylzymosterol => 4alpha-Carboxy-5alpha-cholesta-8,24-dien-3beta-ol. Reaction R12403 (FOXG_08223), as in step 10 of module M00101.
(11) 4alpha-Carboxy-5alpha-cholesta-8,24-dien-3beta-ol => Zymosterone. Reaction R12404 (FOXG_00186, FOXG_03780, FOXG_18054), as in step 11 of module M00101.
(12) Zymosterone => Zymosterol. Reaction R12405 (FOXG_06186), as in step 12 of module M00101.
(13) Zymosterol => Fecosterol. S-Adenosyl-L-methionine + Zymosterol <=> S-Adenosyl-L-homocysteine + Fecosterol (R04427, EC 2.1.1.41). Catalysed by sterol 24-C-methyltransferase: FOXG_08765, FOXG_15629.
(14) Fecosterol => Episterol. Reaction R07497. No gene is listed for this step.
(15) Episterol => 5-Dehydroepisterol. Episterol + 2 Ferrocytochrome b5 + Oxygen + 2 H+ <=> 5-Dehydroepisterol + 2 Ferricytochrome b5 + 2 H2O (R07491, EC 1.14.19.20). Catalysed by Delta7-sterol 5-desaturase: FOXG_09168, FOXG_10530.
(16) 5-Dehydroepisterol => Ergosta-5,7,22,24(28)-tetraen-3beta-ol. 5-Dehydroepisterol + NADPH + H+ + Oxygen <=> Ergosta-5,7,22,24(28)-tetraen-3beta-ol + NADP+ + 2 H2O (R07506, EC 1.14.19.41). Catalysed by sterol 22-desaturase: FOXG_04166, FOXG_09685.
(17) Ergosta-5,7,22,24(28)-tetraen-3beta-ol => Ergosterol. Ergosterol + NADP+ <=> Ergosta-5,7,22,24(28)-tetraen-3beta-ol + NADPH + H+ (R05641, EC 1.3.1.71). Catalysed by Delta24(24(1))-sterol reductase: FOXG_05355, FOXG_16547.
(18) Ergosterol => Vitamin D2. Ergosterol + hn <=> Vitamin D2 (R03677). Non-enzymatic.

[Further reactions]
  Cycloartenol => 24-Methylidenecycloartanol. Cycloartenol + S-Adenosyl-L-methionine <=> 24-Methylidenecycloartanol + S-Adenosyl-L-homocysteine (R07481, EC 2.1.1.41). Catalysed by sterol 24-C-methyltransferase: FOXG_08765, FOXG_15629.
  Obtusifoliol => 4alpha-Methyl-5alpha-ergosta-8,14,24(28)-trien-3beta-ol. Obtusifoliol + 3 [Reduced NADPH---hemoprotein reductase] + 3 Oxygen <=> 4alpha-Methyl-5alpha-ergosta-8,14,24(28)-trien-3beta-ol + Formate + 3 [Oxidized NADPH---hemoprotein reductase] + 4 H2O (R05731, EC 1.14.14.154). Catalysed by sterol 14alpha-demethylase: FOXG_00394, FOXG_11545, FOXG_13138.
  4alpha-Methyl-5alpha-ergosta-8,14,24(28)-trien-3beta-ol => 4alpha-Methylfecosterol. 4alpha-Methyl-5alpha-ergosta-8,14,24(28)-trien-3beta-ol + NADPH + H+ <=> 4alpha-Methylfecosterol + NADP+ (R07483, EC 1.3.1.70). Catalysed by Delta14-sterol reductase: FOXG_02348, FOXG_10757.
  4alpha-Methylfecosterol <=> 24-Methylenelophenol (R07484, EC 5.3.3.5). Catalysed by cholestenol Delta-isomerase: FOXG_09408, FOXG_12873.
  Delta7-Avenasterol => 5-Dehydroavenasterol. Delta7-Avenasterol + 2 Ferrocytochrome b5 + Oxygen + 2 H+ <=> 5-Dehydroavenasterol + 2 Ferricytochrome b5 + 2 H2O (R07486, EC 1.14.19.20). Catalysed by Delta7-sterol 5-desaturase: FOXG_09168, FOXG_10530.
  5-Dehydroavenasterol <=> Isofucosterol (R07487, EC 1.3.1.21). Catalysed by 7-dehydrocholesterol reductase: FOXG_12967, FOXG_16578.
  Isofucosterol => beta-Sitosterol. Isofucosterol + NADPH + H+ <=> beta-Sitosterol + NADP+ (R07488, EC 1.3.1.-). Catalysed by Delta24-sterol reductase: FOXG_05977, FOXG_07585.
  5-Dehydroepisterol <=> 24-Methylenecholesterol (R07492, EC 1.3.1.21). Catalysed by 7-dehydrocholesterol reductase: FOXG_12967, FOXG_16578.
  24-Methylenecholesterol => Campesterol. 24-Methylenecholesterol + NADPH + H+ <=> Campesterol + NADP+ (R07493, EC 1.3.1.-). Catalysed by Delta24-sterol reductase: FOXG_05977, FOXG_07585.
  Episterol => 5,7,24(28)-Ergostatrienol. Episterol + 2 Ferrocytochrome b5 + Oxygen + 2 H+ <=> 5,7,24(28)-Ergostatrienol + 2 Ferricytochrome b5 + 2 H2O (R07505). Catalysed by Delta7-sterol 5-desaturase: FOXG_09168, FOXG_10530.
  24-Methylenecholesterol => 24-epi-Campesterol. 24-Methylenecholesterol + NADPH + H+ <=> 24-epi-Campesterol + NADP+ (R11096, EC 1.3.1.-). Catalysed by Delta24-sterol reductase: FOXG_05977, FOXG_07585.
  Lanosterol <=> 24,25-Dihydrolanosterol. Lanosterol + NADPH + H+ <=> 24,25-Dihydrolanosterol + NADP+ (R03689, EC 1.3.1.72). Catalysed by Delta24-sterol reductase: FOXG_05977, FOXG_07585.
  Lanosterol => 4,4-Dimethyl-5alpha-cholesta-8,14,24-trien-3beta-ol. Lanosterol + 6 Reduced ferredoxin + 6 H+ + 3 Oxygen <=> 4,4-Dimethyl-5alpha-cholesta-8,14,24-trien-3beta-ol + Formate + 6 Oxidized ferredoxin + 4 H2O (R12323, EC 1.14.15.36). Catalysed by sterol 14alpha-demethylase: FOXG_00394, FOXG_11545, FOXG_13138.
  14-Demethyllanosterol <=> 4,4-Dimethyl-5alpha-cholesta-8-en-3beta-ol. 14-Demethyllanosterol + NADPH + H+ <=> 4,4-Dimethyl-5alpha-cholesta-8-en-3beta-ol + NADP+ (R07499, EC 1.3.1.72). Catalysed by Delta24-sterol reductase: FOXG_05977, FOXG_07585.
  Zymosterol <=> 5alpha-Cholesta-7,24-dien-3beta-ol (R04804, EC 5.3.3.5). Catalysed by cholestenol Delta-isomerase: FOXG_09408, FOXG_12873.
  7-Dehydrodesmosterol <=> 7-Dehydrocholesterol. 7-Dehydrodesmosterol + NADPH + H+ <=> 7-Dehydrocholesterol + NADP+ (R07507, EC 1.3.1.72). Catalysed by Delta24-sterol reductase: FOXG_05977, FOXG_07585.
  Lathosterol <=> 5alpha-Cholesta-7,24-dien-3beta-ol. Lathosterol + NADP+ <=> 5alpha-Cholesta-7,24-dien-3beta-ol + NADPH + H+ (R05703, EC 1.3.1.72). Catalysed by Delta24-sterol reductase: FOXG_05977, FOXG_07585.
  Cholesterol <=> Desmosterol. Cholesterol + NADP+ <=> Desmosterol + H+ + NADPH (R01457, EC 1.3.1.72). Catalysed by Delta24-sterol reductase: FOXG_05977, FOXG_07585.
  Cholesterol <=> Cholesterol ester. Acyl-CoA + Cholesterol <=> CoA + Cholesterol ester (R01461, EC 2.3.1.26). Catalysed by sterol O-acyltransferase: FOXG_04347, FOXG_05564.
  Cholesterol ester => Cholesterol. Cholesterol ester + H2O <=> Cholesterol + Fatty acid (R01462, EC 3.1.1.13). Catalysed by lysosomal acid lipase/cholesteryl ester hydrolase: FOXG_03385; TAG lipase / steryl ester hydrolase / phospholipase A2 / LPA acyltransferase: FOXG_15405.
